One subsystem of AGORA2 Bacillus sp 7 6 55CFAA CT2, a genome-scale metabolic model of Bacillus sp 7 6 55CFAA CT2, version 2.01: 72 reactions and 39 genes.

1. CDP-glycerol polyglycerophosphate glycerophosphotransferase
   N-Acetyl-beta-D-mannosaminyl-1,4-N-acetyl-D- glucosaminyldiphosphoundecaprenol + 45 CDPglycerol <-> 45 CMP + 45 H+ + Prenol-45n teichoic acid  (cytosol)
   MetaNetX MNXR28650

2. D-alanine-polyphosphoribitol ligase
   45 D-alanine + 45 ATP + Prenol-45n teichoic acid -> 45 AMP + 45 H2O + 45 Diphosphate + Prenol-45n teichoic acid-alanine substituted  (cytosol)
   Genes: HMPREF1014_RS18785 and (HMPREF1014_RS24635 or HMPREF1014_RS18795) and (HMPREF1014_RS14200 or HMPREF1014_RS18780) and HMPREF1014_RS18790
   MetaNetX MNXR28649

3. Teichoic acid D-alanine substituted export
   Peptidoglycan polymer (n-1 subunits) + Prenol-45n teichoic acid-alanine substituted <-> glycerol teichoic acid (n=45), linked, D-ala substituted + Undecaprenyl phosphate  (cytosol)
   MetaNetX MNXR28654

4. UDP-N-acetylglucosamine:undecaprenylphosphate N-acetylglucosamine -1-phosphate transferase, EC 2.7.8.33
   UDP-N-acetyl-alpha-D-glucosamine(2-) + Undecaprenyl phosphate -> UMP + Undecaprenyl diphospho N-acetyl-glucosamine  (cytosol)
   Genes: HMPREF1014_RS22170
   MetaNetX MNXR81467

5. Minor teichoic acid synthesis (n=30)
   H2O + 30 UDP-N-acetyl-D-galactosamine(2-) + 30 UDPglucose <-> minor teichoic acid (acetylgalactosamine glucose phosphate, n=30) + 30 UDP + 30 UMP  (cytosol)
   MetaNetX MNXR84311

6. teichuronic acid n=45 unlinked GalNAc-GlcA repeated
   45 UDP-N-acetyl-D-galactosamine(2-) + 45 UDP-D-glucuronate <-> 45 H+ + teichuronic acid (GlcA + GalNac, 45 repeating unit) + 45 UDP + 45 UMP  (cytosol)
   Genes: unknown gene and HMPREF1014_RS19890 and unknown gene and HMPREF1014_RS19885 and unknown genes
   MetaNetX MNXR67395

7. phospho-N-acetylmuramoyl-pentapeptide-transferase (gamma-glutamate), EC 2.7.8.13
   UDP-N-acetylmuramoyl-L-alanyl-gamma-D-glutamyl-L-lysyl-D-alanyl-D-alanine + Undecaprenyl phosphate -> Undecaprenyl-diphospho-N-acetylmuramoyl-L-alanyl-gamma-D-glutamyl-L-lysyl-D-alanyl-D-alanine + UMP  (cytosol)
   Genes: HMPREF1014_RS04895
   MetaNetX MNXR55822

8. UDP-N-acetylglucosamine-N-acetylmuramyl-(pentapeptide)pyrophosphoryl-undecaprenol N-acetylglucosamine transferase, EC 2.4.1.227
   Undecaprenyl-diphospho-N-acetylmuramoyl-L-alanyl-gamma-D-glutamyl-L-lysyl-D-alanyl-D-alanine + UDP-N-acetyl-alpha-D-glucosamine(2-) -> H+ + Undecaprenyl-diphospho-N-acetylmuramoyl-(N-acetylglucosamine)-L-alanyl-gamma-D-glutamyl-L-lysyl-D-alanyl-D-alanine + UDP  (cytosol)
   Genes: HMPREF1014_RS03145 or HMPREF1014_RS05730 or HMPREF1014_RS04910
   MetaNetX MNXR55984

9. glutamine synthetase (uaaGgla), EC 6.3.1.2
   ATP + Ammonium + Undecaprenyl-diphospho-N-acetylmuramoyl-(N-acetylglucosamine)-L-alanyl-gamma-D-glutamyl-L-lysyl-D-alanyl-D-alanine -> ADP + H+ + phosphate + Undecaprenyl-diphospho-N-acetylmuramoyl-(N-acetylglucosamine)-L-alanyl-D-isoglutaminyl-L-lysyl-D-alanyl-D-alanine  (cytosol)
   Genes: HMPREF1014_RS05950
   MetaNetX MNXR83020

10. phospho-N-acetylmuramoyl-pentapeptide-transferase (meso-2,6-diaminopimelate), EC 2.7.8.13
   Undecaprenyl phosphate + UDP-N-acetylmuramoyl-L-alanyl-D-glutamyl-meso-2,6-diaminopimeloyl-D-alanyl-D-alanine -> Undecaprenyl-diphospho-N-acetylmuramoyl-L-alanyl-D-glutamyl-meso-2,6-diaminopimeloyl-D-alanyl-D-alanine + UMP  (cytosol)
   Genes: HMPREF1014_RS04895
   MetaNetX MNXR4101

11. UDP-N-acetylglucosamine-N-acetylmuramyl-(pentapeptide)pyrophosphoryl-undecaprenol N-acetylglucosamine transferase, EC 2.4.1.227
   UDP-N-acetyl-alpha-D-glucosamine(2-) + Undecaprenyl-diphospho-N-acetylmuramoyl-L-alanyl-D-glutamyl-meso-2,6-diaminopimeloyl-D-alanyl-D-alanine -> H+ + Undecaprenyl-diphospho-N-acetylmuramoyl-(N-acetylglucosamine)-L-ala-D-glu-meso-2,6-diaminopimeloyl-D-ala-D-ala + UDP  (cytosol)
   Genes: HMPREF1014_RS04910 or HMPREF1014_RS05730 or HMPREF1014_RS03145
   MetaNetX MNXR55985

12. glutamine synthetase (uaagmda), EC 6.3.1.2
   ATP + Ammonium + Undecaprenyl-diphospho-N-acetylmuramoyl-(N-acetylglucosamine)-L-ala-D-glu-meso-2,6-diaminopimeloyl-D-ala-D-ala -> ADP + H+ + phosphate + Undecaprenyl-diphospho-N-acetylmuramoyl-(N-acetylglucosamine)-L-alanyl-D-glutaminyl-meso-2,6-diaminopimeloyl-D-alanyl-D-alanine  (cytosol)
   Genes: HMPREF1014_RS05950
   MetaNetX MNXR83021

13. Peptidoglycan subunit synthesis
   Peptidoglycan polymer (n-1 subunits) + H+ + Undecaprenyl-diphospho-N-acetylmuramoyl-(N-acetylglucosamine)-L-ala-D-glu-meso-2,6-diaminopimeloyl-D-ala-D-ala -> Peptidoglycan polymer (n subunits) + CO2 + Undecaprenyl diphosphate  (cytosol)
   Genes: HMPREF1014_RS19700 or HMPREF1014_RS11475 or HMPREF1014_RS19220 or HMPREF1014_RS17400 or HMPREF1014_RS21280
   MetaNetX MNXR67415

14. undecaprenyl-diphosphatase, EC 3.6.1.27
   H2O + Undecaprenyl diphosphate -> H+ + phosphate + Undecaprenyl phosphate  (cytosol)
   Genes: HMPREF1014_RS18855 or HMPREF1014_RS28890 or HMPREF1014_RS26455 or HMPREF1014_RS13500
   MetaNetX MNXR55989

15. Teichoic acid glucose substituted export
   Peptidoglycan polymer (n-1 subunits) + Prenol-45n teichoic acid-glucose substituted <-> glycerol teichoic acid (n=45), linked, glucose substituted + Undecaprenyl phosphate  (cytosol)
   MetaNetX MNXR28653

16. Teichoic acid unsubstituted export
   Peptidoglycan polymer (n-1 subunits) + Prenol-45n teichoic acid <-> glycerol teichoic acid (n=45), linked, unsubstituted + Undecaprenyl phosphate  (cytosol)
   MetaNetX MNXR28652

17. Polyglycerol-phosphate alpha-glucosyltransferase
   Prenol-45n teichoic acid + 45 UDPglucose <-> 45 H+ + Prenol-45n teichoic acid-glucose substituted + 45 UDP  (cytosol)
   Genes: HMPREF1014_RS21055
   MetaNetX MNXR80491

18. glucosamine-1-phosphate N-acetyltransferase, EC 2.3.1.157
   Acetyl-CoA + D-Glucosamine 1-phosphate -> N-Acetyl-D-glucosamine 1-phosphate + CoA + H+  (cytosol)
   Genes: HMPREF1014_RS28470 and HMPREF1014_RS28470
   MetaNetX MNXR2417

19. glutamine synthetase (uaaAgld), EC 6.3.1.2
   ATP + Ammonium + Undecaprenyl-diphospho-N-acetylmuramoyl-(N-acetylglucosamine)-L-alanyl-D-glutamyl-L-lysyl-D-alanyl-D-alanine -> ADP + H+ + phosphate + Undecaprenyl-diphospho-N-acetylmuramoyl-(N-acetylglucosamine)-L-alanyl-D-glutaminyl-L-lysyl-D-alanyl-D-alanine  (cytosol)
   Genes: HMPREF1014_RS05950
   MetaNetX MNXR83019

20. Hexadecanoyl(palmitoyl)-glycerol-3-phosphate O-acyltransferase
   Glycerol 3-phosphate + fa6coa,Iso-C16:0 CoA Isohexadecanoyl-CoA <-> 1-hexadecanoyl-sn-glycerol 3-phosphate + CoA  (cytosol)
   Genes: HMPREF1014_RS05205 and HMPREF1014_RS06410
   MetaNetX MNXR80496

21. isoheptadecanoyl-UDP-glucosyltransferase (monoglucosyl)
   1,2-Diisoheptadecanoyl-sn-glycerol + UDPglucose <-> H+ + Monoglucosyl-1,2 diisoheptadecanoylglycerol + UDP  (cytosol)
   Genes: HMPREF1014_RS25530
   MetaNetX MNXR80528

22. isoheptadecanoyl-UDP-glucosyltransferase (diglucosyl)
   Monoglucosyl-1,2 diisoheptadecanoylglycerol + UDPglucose <-> Diglucosyl-1,2 diisoheptadecanoylglycerol + H+ + UDP  (cytosol)
   Genes: HMPREF1014_RS25530
   MetaNetX MNXR80519

23. isopentadecanoyl-UDP-glucosyltransferase (monoglucosyl)
   1,2-Diisopentadecanoyl-sn-glycerol + UDPglucose <-> H+ + Monoglucosyl-1,2 diisopentadecanoylglycerol + UDP  (cytosol)
   Genes: HMPREF1014_RS25530
   MetaNetX MNXR80531

24. isopentadecanoyl-UDP-glucosyltransferase (diglucosyl)
   Monoglucosyl-1,2 diisopentadecanoylglycerol + UDPglucose <-> Diglucosyl-1,2 diisopentadecanoylglycerol + H+ + UDP  (cytosol)
   Genes: HMPREF1014_RS25530
   MetaNetX MNXR80522

25. isotetradecanoyl-UDP-glucosyltransferase (monoglucosyl)
   1,2-Diisotetradecanoyl-sn-glycerol + UDPglucose <-> H+ + Monoglucosyl-1,2 diisotetradecanoylglycerol + UDP  (cytosol)
   Genes: HMPREF1014_RS25530
   MetaNetX MNXR80530

26. isotetradecanoyl-UDP-glucosyltransferase (diglucosyl)
   Monoglucosyl-1,2 diisotetradecanoylglycerol + UDPglucose <-> Diglucosyl-1,2 diisotetradecanoylglycerol + H+ + UDP  (cytosol)
   Genes: HMPREF1014_RS25530
   MetaNetX MNXR80521

27. isohexadecanoyl-UDP-glucosyltransferase (monoglucosyl)
   1,2-Diisohexadecanoyl-sn-glycerol + UDPglucose <-> H+ + Monoglucosyl-1,2 diisohexadecanoylglycerol + UDP  (cytosol)
   Genes: HMPREF1014_RS25530
   MetaNetX MNXR80533

28. isohexadecanoyl-UDP-glucosyltransferase (diglucosyl)
   Monoglucosyl-1,2 diisohexadecanoylglycerol + UDPglucose <-> Diglucosyl-1,2 diisohexadecanoylglycerol + H+ + UDP  (cytosol)
   Genes: HMPREF1014_RS25530
   MetaNetX MNXR80524

29. Myristoyl-UDP-glucosyltransferase monoglucosyl
   1,2-Diacyl-sn-glycerol (ditetradecanoyl, n-C14:0) + UDPglucose <-> H+ + Monoglucosyl-1,2 dimyristoylglycerol + UDP  (cytosol)
   Genes: HMPREF1014_RS25530
   MetaNetX MNXR80526

30. Myristoyl-UDP-glucosyltransferase diglucosyl
   Monoglucosyl-1,2 dimyristoylglycerol + UDPglucose <-> Diglucosyl-1,2 dimyristoylglycerol + H+ + UDP  (cytosol)
   Genes: HMPREF1014_RS25530
   MetaNetX MNXR80517

31. phosphoglucosamine mutase, EC 5.4.2.10
   D-Glucosamine 1-phosphate <-> D-Glucosamine 6-phosphate  (cytosol)
   Genes: HMPREF1014_RS26670
   MetaNetX MNXR4183

32. Palmitoyl-UDP-glucosyltransferase monoglucosyl
   1,2-Diacyl-sn-glycerol (dihexadecanoyl, n-C16:0) + UDPglucose <-> H+ + Monoglucosyl-1,2 dipalmitoylglycerol + UDP  (cytosol)
   Genes: HMPREF1014_RS25530
   MetaNetX MNXR80525

33. Palmitoyl-UDP-glucosyltransferase diglucosyl
   Monoglucosyl-1,2 dipalmitoylglycerol + UDPglucose <-> Diglucosyl-1,2 dipalmitoylglycerol + H+ + UDP  (cytosol)
   Genes: HMPREF1014_RS25530
   MetaNetX MNXR80516

34. Stearoyl-glycerol-3-phosphate O-acyltransferase
   Glycerol 3-phosphate + Stearoyl-CoA (n-C18:0CoA) -> 1-octadecanoyl-sn-glycerol 3-phosphate + CoA  (cytosol)
   Genes: HMPREF1014_RS05205 and HMPREF1014_RS06410
   MetaNetX MNXR92341

35. Stearoyl-UDP-glucosyltransferase monoglucosyl
   1,2-Diacyl-sn-glycerol (dioctadecanoyl, n-C18:0) + UDPglucose -> H+ + Monoglucosyl-1,2 distearoylglycerol + UDP  (cytosol)
   Genes: HMPREF1014_RS25530
   MetaNetX MNXR94335

36. Stearoyl-UDP-glucosyltransferase diglucosyl
   Monoglucosyl-1,2 distearoylglycerol + UDPglucose -> Diglucosyl-1,2 distearoylglycerol + H+ + UDP  (cytosol)
   Genes: HMPREF1014_RS25530
   MetaNetX MNXR80518

37. Tetradecanoyl-CoA(myristoyl)-glycerol-3-phosphate O-acyltransferase
   Glycerol 3-phosphate + Tetradecanoyl-CoA (n-C14:0CoA) <-> 1-tetradecanoyl-sn-glycerol 3-phosphate + CoA  (cytosol)
   Genes: HMPREF1014_RS05205 and HMPREF1014_RS06410
   MetaNetX MNXR28660

38. DTDP-4-Dehydrorhamnose 3, 5-Epimerase, EC 5.1.3.13
   dTDP-4-dehydro-6-deoxy-alpha-D-glucose(2-) -> dTDP-4-dehydro-6-deoxy-L-mannose(2-)  (cytosol)
   Genes: HMPREF1014_RS24370 or HMPREF1014_RS18070
   MetaNetX MNXR74752

39. Myristoyl-lipoteichoic acid synthesis n=24 linked glucose substituted
   Myristoyllipoteichoic acid (n=24), linked, unsubstituted + 24 UDPglucose <-> 24 H+ + Myristoyllipoteichoic acid (n=24), linked, glucose substituted + 24 UDP  (cytosol)
   Genes: HMPREF1014_RS21055
   MetaNetX MNXR80535

40. Palmitoyl-lipoteichoic acid synthesis n=24 linked glucose substituted
   Palmitoyllipoteichoic acid (n=24), linked, unsubstituted + 24 UDPglucose <-> 24 H+ + Palmitoyllipoteichoic acid (n=24), linked, glucose substituted + 24 UDP  (cytosol)
   Genes: HMPREF1014_RS21055
   MetaNetX MNXR80534

41. Stearoyl-lipoteichoic acsd synthesis n=24 linked glucose substituted
   Stearoyllipoteichoic acid (n=24), linked, unsubstituted + 24 UDPglucose <-> 24 H+ + Stearoyllipoteichoic acid (n=24), linked, glucose substituted + 24 UDP  (cytosol)
   Genes: HMPREF1014_RS21055
   MetaNetX MNXR80536

42. Anteisopentadecanoyl-lipoteichoic acid synthesis n=24 linked glucose substituted
   Anteisopentadecanoyllipoteichoic acid (n=24), linked, unsubstituted + 24 UDPglucose <-> Anteisopentadecanoyllipoteichoic acid (n=24), linked, glucose substituted + 24 H+ + 24 UDP  (cytosol)
   Genes: HMPREF1014_RS21055
   MetaNetX MNXR80541

43. Anteisoheptadecanoyl-lipoteichoic acid synthesis n=24 linked glucose substituted
   Anteisoheptadecanoyllipoteichoic acid (n=24), linked, unsubstituted + 24 UDPglucose <-> Anteisoheptadecanoyllipoteichoic acid (n=24), linked, glucose substituted + 24 H+ + 24 UDP  (cytosol)
   Genes: HMPREF1014_RS21055
   MetaNetX MNXR80538

44. Isotetradecanoyl-lipoteichoic acid synthesis n=24 linked glucose substituted
   Isotetradecanoyllipoteichoic acid (n=24), linked, unsubstituted + 24 UDPglucose <-> 24 H+ + Isotetradecanoyllipoteichoic acid (n=24), linked, glucose substituted + 24 UDP  (cytosol)
   Genes: HMPREF1014_RS21055
   MetaNetX MNXR80539

45. Isopentadecanoyl-lipoteichoic acid synthesis n=24 linked glucose substituted
   Isopentadecanoyllipoteichoic acid (n=24), linked, unsubstituted + 24 UDPglucose <-> 24 H+ + Isopentadecanoyllipoteichoic acid (n=24), linked, glucose substituted + 24 UDP  (cytosol)
   Genes: HMPREF1014_RS21055
   MetaNetX MNXR80540

46. Isohexadecanoyl-lipoteichoic acid synthesis n=24 linked glucose substituted
   Isohexadecanoyllipoteichoic acid (n=24), linked, unsubstituted + 24 UDPglucose <-> 24 H+ + Isohexadecanoyllipoteichoic acid (n=24), linked, glucose substituted + 24 UDP  (cytosol)
   Genes: HMPREF1014_RS21055
   MetaNetX MNXR80542

47. Isoheptadecanoyl-lipoteichoic acid synthesis n=24 linked glucose substituted
   Isoheptadecanoyllipoteichoic acid (n=24), linked, unsubstituted + 24 UDPglucose <-> 24 H+ + Isoheptadecanoyllipoteichoic acid (n=24), linked, glucose substituted + 24 UDP  (cytosol)
   Genes: HMPREF1014_RS21055
   MetaNetX MNXR80537

48. Myristoyl-lipoteichoic acid synthesis n=24 unlinked D-alanine substituted
   24 D-alanine + 24 ATP + Myristoyllipoteichoic acid (n=24), linked, unsubstituted -> 24 AMP + 24 H2O + Myristoyllipoteichoic acid (n=24), linked, D-alanine substituted + 24 Diphosphate  (cytosol)
   Genes: HMPREF1014_RS14200 or HMPREF1014_RS18780
   MetaNetX MNXR94336

49. Palmitoyl-lipoteichoic acid synthesis n=24 unlinked D-alanine substituted
   24 D-alanine + 24 ATP + Palmitoyllipoteichoic acid (n=24), linked, unsubstituted -> 24 AMP + 24 H2O + Palmitoyllipoteichoic acid (n=24), linked, D-alanine substituted + 24 Diphosphate  (cytosol)
   Genes: HMPREF1014_RS14200 or HMPREF1014_RS18780
   MetaNetX MNXR28773

50. Stearoyl-lipoteichoic acid synthesis n=24 unlinked D-alanine substituted
   24 D-alanine + 24 ATP + Stearoyllipoteichoic acid (n=24), linked, unsubstituted -> 24 AMP + 24 H2O + 24 Diphosphate + Stearoyllipoteichoic acid (n=24), linked, D-alanine substituted  (cytosol)
   Genes: HMPREF1014_RS14200 or HMPREF1014_RS18780
   MetaNetX MNXR28775

51. Anteisopentadecanoyl-lipoteichoic acid synthesis n=24 unlinked D-alanine substituted
   Anteisopentadecanoyllipoteichoic acid (n=24), linked, unsubstituted + 24 D-alanine + 24 ATP -> Anteisopentadecanoyllipoteichoic acid (n=24), linked, D-alanine substituted + 24 AMP + 24 H2O + 24 Diphosphate  (cytosol)
   Genes: HMPREF1014_RS18780 or HMPREF1014_RS14200
   MetaNetX MNXR80543

52. Anteisoheptadecanoyl-lipoteichoic acid synthesis n=24 unlinked D-alanine substituted
   Anteisoheptadecanoyllipoteichoic acid (n=24), linked, unsubstituted + 24 D-alanine + 24 ATP -> Anteisoheptadecanoyllipoteichoic acid (n=24), linked, D-alanine substituted + 24 AMP + 24 H2O + 24 Diphosphate  (cytosol)
   Genes: HMPREF1014_RS14200 or HMPREF1014_RS18780
   MetaNetX MNXR28777

53. Isotetradecanoyl-lipoteichoic acid synthesis n=24 unlinked D-alanine substituted
   24 D-alanine + 24 ATP + Isotetradecanoyllipoteichoic acid (n=24), linked, unsubstituted -> 24 AMP + 24 H2O + Isotetradecanoyllipoteichoic acid (n=24), linked, D-alanine substituted + 24 Diphosphate  (cytosol)
   Genes: HMPREF1014_RS14200 or HMPREF1014_RS18780
   MetaNetX MNXR28778

54. Isopentadecanoyl-lipoteichoic acid synthesis n=24 unlinked D-alanine substituted
   24 D-alanine + 24 ATP + Isopentadecanoyllipoteichoic acid (n=24), linked, unsubstituted -> 24 AMP + 24 H2O + Isopentadecanoyllipoteichoic acid (n=24), linked, D-alanine substituted + 24 Diphosphate  (cytosol)
   Genes: HMPREF1014_RS18780 or HMPREF1014_RS14200
   MetaNetX MNXR28779

55. Isohexadecanoyl-lipoteichoic acid synthesis n=24 unlinked D-alanine substituted
   24 D-alanine + 24 ATP + Isohexadecanoyllipoteichoic acid (n=24), linked, unsubstituted -> 24 AMP + 24 H2O + Isohexadecanoyllipoteichoic acid (n=24), linked, D-alanine substituted + 24 Diphosphate  (cytosol)
   Genes: HMPREF1014_RS18780 or HMPREF1014_RS14200
   MetaNetX MNXR28781

56. Isoheptadecanoyl-lipoteichoic acid synthesis n=24 unlinked D-alanine substituted
   24 D-alanine + 24 ATP + Isoheptadecanoyllipoteichoic acid (n=24), linked, unsubstituted -> 24 AMP + 24 H2O + Isoheptadecanoyllipoteichoic acid (n=24), linked, D-alanine substituted + 24 Diphosphate  (cytosol)
   Genes: HMPREF1014_RS14200 or HMPREF1014_RS18780
   MetaNetX MNXR28776

57. myristoyl-lipoteichoic acid synthesis (n=24), linked, N-acetylglucosamine substituted, EC 2.7.8.-
   Myristoyllipoteichoic acid (n=24), linked, unsubstituted + 24 UDP-N-acetyl-alpha-D-glucosamine(2-) <-> 24 H+ + Myristoyllipoteichoic acid (n=24), linked, N-acetyl-D-glucosamine + 24 UDP  (cytosol)
   Genes: HMPREF1014_RS22170
   MetaNetX MNXR67455

58. palmitoyl-lipoteichoic acid synthesis (n=24), linked, N-acetylglucosamine substituted, EC 2.7.8.-
   Palmitoyllipoteichoic acid (n=24), linked, unsubstituted + 24 UDP-N-acetyl-alpha-D-glucosamine(2-) <-> 24 H+ + Palmitoyllipoteichoic acid (n=24), linked, N-acetyl-D-glucosamine + 24 UDP  (cytosol)
   Genes: HMPREF1014_RS22170
   MetaNetX MNXR67454

59. stearoyl-lipoteichoic acid synthesis (n=24), linked, N-acetylglucosamine substituted, EC 2.7.8.-
   Stearoyllipoteichoic acid (n=24), linked, unsubstituted + 24 UDP-N-acetyl-alpha-D-glucosamine(2-) <-> 24 H+ + Stearoyllipoteichoic acid (n=24), linked, N-acetyl-D-glucosamine + 24 UDP  (cytosol)
   Genes: HMPREF1014_RS22170
   MetaNetX MNXR67456

60. anteisopentadecanoyl-lipoteichoic acid synthesis (n=24), linked, N-acetylglucosamine substituted, EC 2.7.8.-
   Anteisopentadecanoyllipoteichoic acid (n=24), linked, unsubstituted + 24 UDP-N-acetyl-alpha-D-glucosamine(2-) <-> Anteisopentadecanoyllipoteichoic acid (n=24), linked, N-acetyl-D-glucosamine + 24 H+ + 24 UDP  (cytosol)
   Genes: HMPREF1014_RS22170
   MetaNetX MNXR67461

61. anteisoheptadecanoyl-lipoteichoic acid synthesis (n=24), linked, N-acetylglucosamine substituted, EC 2.7.8.-
   Anteisoheptadecanoyllipoteichoic acid (n=24), linked, unsubstituted + 24 UDP-N-acetyl-alpha-D-glucosamine(2-) <-> Anteisoheptadecanoyllipoteichoic acid (n=24), linked, N-acetyl-D-glucosamine + 24 H+ + 24 UDP  (cytosol)
   Genes: HMPREF1014_RS22170
   MetaNetX MNXR67458

62. isotetradecanoyl-lipoteichoic acid synthesis (n=24), linked, N-acetylglucosamine substituted, EC 2.7.8.-
   Isotetradecanoyllipoteichoic acid (n=24), linked, unsubstituted + 24 UDP-N-acetyl-alpha-D-glucosamine(2-) <-> 24 H+ + Isotetradecanoyllipoteichoic acid (n=24), linked, N-acetyl-D-glucosamine + 24 UDP  (cytosol)
   Genes: HMPREF1014_RS22170
   MetaNetX MNXR67459

63. isopentadecanoyl-lipoteichoic acid synthesis (n=24), linked, N-acetylglucosamine substituted, EC 2.7.8.-
   Isopentadecanoyllipoteichoic acid (n=24), linked, unsubstituted + 24 UDP-N-acetyl-alpha-D-glucosamine(2-) <-> 24 H+ + Isopentadecanoyllipoteichoic acid (n=24), linked, N-acetyl-D-glucosamine + 24 UDP  (cytosol)
   Genes: HMPREF1014_RS22170
   MetaNetX MNXR67460

64. isohexadecanoyl-lipoteichoic acid synthesis (n=24), linked, N-acetylglucosamine substituted, EC 2.7.8.-
   Isohexadecanoyllipoteichoic acid (n=24), linked, unsubstituted + 24 UDP-N-acetyl-alpha-D-glucosamine(2-) <-> 24 H+ + Isohexadecanoyllipoteichoic acid (n=24), linked, N-acetyl-D-glucosamine + 24 UDP  (cytosol)
   Genes: HMPREF1014_RS22170
   MetaNetX MNXR67462

65. isoheptadecanoyl-lipoteichoic acid synthesis (n=24), linked, N-acetylglucosamine substituted, EC 2.7.8.-
   Isoheptadecanoyllipoteichoic acid (n=24), linked, unsubstituted + 24 UDP-N-acetyl-alpha-D-glucosamine(2-) <-> 24 H+ + Isoheptadecanoyllipoteichoic acid (n=24), linked, N-acetyl-D-glucosamine + 24 UDP  (cytosol)
   Genes: HMPREF1014_RS22170
   MetaNetX MNXR67457

66. UDP-N-acetylenolpyruvoylglucosamine reductase, EC 1.1.1.158
   H+ + NADPH + UDP-N-acetyl-3-O-(1-carboxyvinyl)-D-glucosamine -> NADP+ + UDP-N-acetylmuramate  (cytosol)
   Genes: HMPREF1014_RS04915 or HMPREF1014_RS20120 or HMPREF1014_RS22705
   MetaNetX MNXR55988

67. UDP-N-acetylmuramoyl-L-alanine synthetase, EC 6.3.2.8
   L-alanine + ATP + UDP-N-acetylmuramate -> ADP + H+ + phosphate + UDP-N-acetylmuramoyl-L-alanine  (cytosol)
   Genes: HMPREF1014_RS01010
   MetaNetX MNXR55986

68. UDP-N-acetylmuramoyl-L-alanyl-D-glutamate synthetase, EC 6.3.2.9
   ATP + D-Glutamate + UDP-N-acetylmuramoyl-L-alanine -> ADP + H+ + phosphate + UDP-N-acetylmuramoyl-L-alanyl-D-glutamate  (cytosol)
   Genes: HMPREF1014_RS04900
   MetaNetX MNXR5205

69. UDP-N-acetylmuramoyl-L-alanyl-D-glutamyl-meso-2,6-diaminopimelate synthetase, EC 6.3.2.13
   meso-2,6-Diaminoheptanedioate + ATP + UDP-N-acetylmuramoyl-L-alanyl-D-glutamate -> ADP + H+ + phosphate + UDP-N-acetylmuramoyl-L-alanyl-D-gamma-glutamyl-meso-2,6-diaminopimelate  (cytosol)
   Genes: HMPREF1014_RS04890
   MetaNetX MNXR5186

70. UDP-N-acetylmuramoyl-L-alanyl-D-glutamyl-meso-2,6-diaminopimeloyl-D-alanyl-D-alanine synthetase, EC 6.3.2.15
   D-Alanyl-D-alanine + ATP + UDP-N-acetylmuramoyl-L-alanyl-D-gamma-glutamyl-meso-2,6-diaminopimelate -> ADP + H+ + phosphate + UDP-N-acetylmuramoyl-L-alanyl-D-glutamyl-meso-2,6-diaminopimeloyl-D-alanyl-D-alanine  (cytosol)
   MetaNetX MNXR5251

71. Undecaprenyl diphosphate synthase, EC 2.5.1.31
   Farnesyl diphosphate + 8 Isopentenyl diphosphate -> 8 Diphosphate + Undecaprenyl diphosphate  (cytosol)
   MetaNetX MNXR55990

72. URFGTT, EC 2.1.1.-
   2-Octaprenyl-6-methoxy-1,4-benzoquinone + S-Adenosyl-L-methionine -> 2-Octaprenyl-3-methyl-6-methoxy-1,4-benzoquinone + S-Adenosyl-L-homocysteine + H+  (cytosol)
   Genes: HMPREF1014_RS08085 or HMPREF1014_RS26160
   MetaNetX MNXR56039

Subsystem: Cell wall biosynthesis